L-histidine biosynthesis in Dyadobacter psychrotolerans

Class: Amino-acid biosynthesis. Proteins placed by automatic annotation (unreviewed entries).

Sub-pathway: L-histidine from 5-phospho-alpha-D-ribose 1-diphosphate
Step 1 of 9: ATP phosphoribosyltransferase (EC 2.4.2.17). Genes: hisG (E0F88_06835, A0A4R5DZI1)
  1-(5-phospho-beta-D-ribosyl)-ATP + diphosphate = 5-phospho-alpha-D-ribose 1-diphosphate + ATP [RHEA:18473]
Step 3 of 9: phosphoribosyl-AMP cyclohydrolase (EC 3.5.4.19); phosphoribosyl-ATP diphosphatase (EC 3.6.1.31). Genes: hisI (E0F88_23850, A0A4R5DDZ7)
  1-(5-phospho-beta-D-ribosyl)-5'-AMP + H2O = 1-(5-phospho-beta-D-ribosyl)-5-[(5-phospho-beta-D-ribosylamino)methylideneamino]imidazole-4-carboxamide [RHEA:20049]
  1-(5-phospho-beta-D-ribosyl)-ATP + H2O = 1-(5-phospho-beta-D-ribosyl)-5'-AMP + diphosphate + H(+) [RHEA:22828]
Step 4 of 9: 1-(5-phosphoribosyl)-5-[(5-phosphoribosylamino)methylideneamino]imidazole-4-carboxamide isomerase (EC 5.3.1.16). Genes: hisA (E0F88_23860, A0A4R5DJE7)
  1-(5-phospho-beta-D-ribosyl)-5-[(5-phospho-beta-D-ribosylamino)methylideneamino]imidazole-4-carboxamide = 5-[(5-phospho-1-deoxy-D-ribulos-1-ylimino)methylamino]-1-(5-phospho-beta-D-ribosyl)imidazole-4-carboxamide [RHEA:15469]
Step 5 of 9: imidazole glycerol-phosphate synthase (EC 4.3.2.10). Genes: hisF (E0F88_23855, A0A4R5DN05)
  5-[(5-phospho-1-deoxy-D-ribulos-1-ylimino)methylamino]-1-(5-phospho-beta-D-ribosyl)imidazole-4-carboxamide + L-glutamine = D-erythro-1-(imidazol-4-yl)glycerol 3-phosphate + 5-amino-1-(5-phospho-beta-D-ribosyl)imidazole-4-carboxamide + L-glutamate + H(+) [RHEA:24793]
Step 5 of 9: imidazole glycerol-phosphate synthase (EC 4.3.2.10); glutaminase (EC 3.5.1.2). Genes: hisH (E0F88_23865, A0A4R5DMG5)
  5-[(5-phospho-1-deoxy-D-ribulos-1-ylimino)methylamino]-1-(5-phospho-beta-D-ribosyl)imidazole-4-carboxamide + L-glutamine = D-erythro-1-(imidazol-4-yl)glycerol 3-phosphate + 5-amino-1-(5-phospho-beta-D-ribosyl)imidazole-4-carboxamide + L-glutamate + H(+) [RHEA:24793]
  L-glutamine + H2O = L-glutamate + NH4(+) [RHEA:15889]
Step 6 of 9: imidazoleglycerol-phosphate dehydratase (EC 4.2.1.19); histidinol-phosphatase (EC 3.1.3.15). Genes: hisB (E0F88_10820, A0A4R5DZN3)
  D-erythro-1-(imidazol-4-yl)glycerol 3-phosphate = 3-(imidazol-4-yl)-2-oxopropyl phosphate + H2O [RHEA:11040]
  L-histidinol phosphate + H2O = L-histidinol + phosphate [RHEA:14465]
Step 7 of 9: histidinol-phosphate transaminase (EC 2.6.1.9). Genes: hisC (E0F88_06855, A0A4R5E134)
  L-histidinol phosphate + 2-oxoglutarate = 3-(imidazol-4-yl)-2-oxopropyl phosphate + L-glutamate [RHEA:23744]
Step 9 of 9: histidinol dehydrogenase (EC 1.1.1.23). Genes: hisD (E0F88_06840, A0A4R5DT23)
  L-histidinol + 2 NAD(+) + H2O = L-histidine + 2 NADH + 3 H(+) [RHEA:20641]
